# Biosynthesis of enediyne antibiotics - Rhodobacter capsulatus
KEGG pathway rcp01059
Organism: Rhodobacter capsulatus (Prokaryotes > Bacteria > Alphaproteobacteria > Rhodobacter)
Derived from the reference map by orthology, which does not show that the pathway is active here.
Class: Metabolism > Metabolism of terpenoids and polyketides

Enediyne natural products are potent antitumor antibiotics produced by a variety of Actinomycetes. Enediyne has a unique structure consisting of three building blocks: aromatic, sugar and enediyne core. The enediyne core contains two acetylenic groups conjugated to a double bond in a 9- or 10-membered ring, and it is synthesized by an iterative type I polyketide synthase and other tailoring proteins. The 10-membered enediyne such as calicheamicin also contains an allylic trisulfide group, which acts as a trigger for diradical formation. This diagram shows the biosynthesis of C-1027, maduropeptin, neocarzinostatin, kedarcidin and calicheamicin. Some aromatic moieties are synthesized via iterative type I polyketide synthases, and others are derived from chorismate and aromatic amino acids such as tyrosine and azatyrosine. Finally, the aromatic and sugar building blocks are attached to the enediyne core by acyltransferases, condensation enzymes and glucosyltransferases.

## Reactions
- NDP-2-amino-4-oxo-2,6-dideoxy-D-galactose <=> NDP-2-amino-2,6-dideoxy-D-galactose (R11433). Catalysed by NDP-hexose 4-ketoreductase: RCAP_rcc03225.

## Other genes on the map
- RCAP_rcc00020: FG-GAP repeat domain protein [K21162]

## Compounds on the reference map, across all species
L-Tyrosine; Malonyl-CoA; Chorismate; D-Mannose 1-phosphate; 6-Methylsalicylate; C-1027 Chromophore; Aromatized C-1027 chromophore; dTDP-4-dimethylamino-4,6-dideoxy-5-C-methyl-D-allose; 3,4-Dihydro-7-methoxy-2-methylene-3-oxo-2H-1,4-benzoxazine-5-carbonyl-CoA; (S)-3-Chloro-4,5-dihydroxy-beta-phenylalanyl-[pcp]; 3,4-Dihydro-7-methoxy-2-methylene-3-oxo-2H-1,4-benzoxazine-5-carboxylic acid; Calicheamicin gamma(1)I; Neocarzinostatin chromophore; 2-Amino-2-deoxyisochorismate; 3-(1-Carboxyvinyloxy)anthranilate; (S)-3-Chloro-beta-tyrosyl-[pcp]; 2-Hydroxy-7-methoxy-5-methyl-1-naphthoate; 2-Hydroxy-7-methoxy-5-methyl-1-naphthoyl-CoA; 2-Hydroxy-5-methyl-1-naphthoate; 2,7-Dihydroxy-5-methyl-1-naphthoate; Maduropeptin chromophore; Kedarcidin chromophore; 3,4-Dihydro-2-methylene-3-oxo-2H-1,4-benzoxazine-5-carboxylate; 3,4-Dihydro-7-hydroxy-2-methylene-3-oxo-2H-1,4-benzoxazine-5-carboxylate; (S)-beta-Tyrosine; (S)-beta-Tyrosyl-[pcp]; 3-(4-Hydroxyphenyl)-3-oxopropanoyl-[pcp]; 6-Methylsalicylyl-CoA; 3,6-Dimethylsalicylyl-CoA; NDP-D-mannose; NDP-4-oxo-6-deoxy-D-mannose; NDP-2,6-dideoxy-D-glycero-hex-2-enos-4-ulose; NDP-2-amino-4-oxo-2,6-dideoxy-D-galactose; NDP-2-amino-2,6-dideoxy-D-galactose; NDP-2-methylamino-2,6-dideoxy-D-galactose; 3,6,8-Trihydroxy-2-naphthoate; 3,6,7,8-Tetrahydroxy-2-naphthoate; 3-Hydroxy-6,7,8-trimethoxy-2-naphthoate; 3-Hydroxy-7,8-dimethoxy-6-isopropoxy-2-naphthoate; 3-Hydroxy-7,8-dimethoxy-6-isopropoxy-2-naphthoyl-CoA; Azatyrosine; (R)-2-Aza-beta-tyrosine; (R)-2-Aza-beta-tyrosyl-[pcp]; (R)-2-Aza-3-chloro-beta-tyrosyl-[pcp]; Calicheamicinone; Calicheamicin T0; 4-Deoxy-4-thio-alpha-D-digitoxosyl-calicheamicin T0; Calicheamicin PsAg; Calicheamicin alpha1(I); Calicheamicin alpha3(I); Orsellinate-[acp]; 2-Methoxyorsellinate-[acp]; 5-Iodo-2-methoxyorsellinate-[acp]; 3-Hydroxy-5-iodo-2-methoxyorsellinate-[acp]; 5-Iodo-2,3-dimethoxyorsellinate-[acp]; dTDP-4-hydroxyamino-4,6-dideoxy-alpha-D-glucose; dTDP-4-deoxy-4-thio-alpha-D-digitoxose; dTDP-3-O-methyl-beta-L-rhamnose; dTDP-4-ethylamino-3-O-methyl-2,4-dideoxy-L-threo-pentopyranose; 3-Hydroxyhexadeca-4,6,8,10,12,14-hexaenoyl-[acp]; 1,3,5,7,9,11,13-Pentadecaheptaene; 3-(2-Chloro-3-hydroxy-4-methoxyphenyl)-3-hydroxypropanoyl-[pcp]; dTDP-madurosamine

## Related pathways
- Phenylalanine, tyrosine and tryptophan biosynthesis; Polyketide sugar unit biosynthesis; Pyruvate metabolism
